Multi-process regulation > TOR (Target Of Rapamycin) signalling > protein kinase (YAK1)
Elaeis guineensis, MapMan bin assignment (PLAZA 5.0)

Identifier: 27.10.3
Parent bin: Multi-process regulation > TOR (Target Of Rapamycin) signalling

Genes assigned to this bin (2):
- p5.00_sc00147_p0010
- p5.00_sc00093_p0024
